N(7)-methylguanine-tRNA biosynthesis in Streptomyces antioxidans

Class: tRNA modification. Proteins placed by automatic annotation (unreviewed entries).

Member: tRNA (guanine(46)-N(7))-methyltransferase (EC 2.1.1.33). Genes: trmB (VT50_0236715, A0A1V4CU07)
  guanosine(46) in tRNA + S-adenosyl-L-methionine = N(7)-methylguanosine(46) in tRNA + S-adenosyl-L-homocysteine [RHEA:42708]
